AGORA2 Collinsella aerofaciens ERR2230090: genome-scale metabolic model of Collinsella aerofaciens ERR2230090 (version 2.01)
AGORA2 reconstructs the metabolism of human-associated microbes: drafts from KBase/ModelSEED refined with the DEMETER pipeline (Heinken et al. 2023, PMID 36658342).

The model has 931 reactions, 854 metabolites and 536 genes. Metabolites by compartment: cytosol 741, extracellular space 113.

Subsystems (reactions, genes):
- Exchange/demand reaction: 124, 104
- Transport, extracellular: 120, 87
- Glycerophospholipid metabolism: 98, 15
- Fatty acid synthesis: 92, 7
- Nucleotide interconversion: 40, 18
- Cell wall biosynthesis: 37, 21
- Glycolysis/gluconeogenesis: 26, 24
- Vitamin B12 metabolism: 24, 10
- Folate metabolism: 21, 11
- Ubiquinone and other terpenoid-quinone biosynthesis: 18, 1
- Peptide metabolism: 18, 5
- Arginine and proline metabolism: 16, 23
- Pyruvate metabolism: 16, 17
- Aminosugar metabolism: 14, 10
- Starch and sucrose metabolism: 14, 12
- NAD metabolism: 14, 9
- Terpenoid backbone biosynthesis: 13, 8
- Methionine and cysteine metabolism: 12, 12
- Pentose phosphate pathway: 12, 14
- Purine synthesis: 11, 9
- Histidine metabolism: 11, 12
- Phenylalanine metabolism: 11, 12
- Valine, leucine, and isoleucine metabolism: 10, 5
- Glycine, serine, alanine, and threonine metabolism: 10, 10
- Purine catabolism: 9, 6
- Galactose metabolism: 9, 11
- Pyrimidine synthesis: 9, 13
- CoA synthesis: 8, 7
- Thiamine metabolism: 8, 7
- Vitamin B6 metabolism: 7, 6
- Urea cycle: 7, 7
- Heme synthesis: 7, 1
- Alanine and aspartate metabolism: 6, 11
- Lysine metabolism: 6, 3
- Citric acid cycle: 6, 3
- Tryptophan metabolism: 5, 0
- Reactions with no subsystem: 5, 6
- Pyrimidine catabolism: 5, 4
- Fructose and mannose metabolism: 5, 4
- Glutamate metabolism: 5, 10
- Nucleotide salvage pathway: 4, 4
- Glutathione metabolism: 4, 5
- Beta-alanine metabolism: 3, 2
- Cholesterol metabolism: 3, 1
- Vitamin B2 metabolism: 3, 2
- Glyoxylate and dicarboxylate metabolism: 3, 5
- Propanoate metabolism: 3, 5
- Tyrosine metabolism: 3, 9
- Fatty acid oxidation: 2, 3
- tRNA Charging: 2, 1
- Plant polysaccharide degradation: 2, 3
- Biotin metabolism: 1, 2
- Benzoate degradation: 1, 1
- Tetrahydrobiopterin metabolism: 1, 1
- Miscellaneous: 1, 0
- Oxidative phosphorylation: 1, 1
- Selenoamino acid metabolism: 1, 1
- Nucleotide sugar metabolism: 1, 3
- ROS detoxification: 1, 1
- Sulfur metabolism: 1, 1
- Unassigned: 1, 1